Organism: Klenkia taihuensis. Proteins placed by automatic annotation (unreviewed entries).

Sub-pathway: IMP from 5-formamido-1-(5-phospho-D-ribosyl)imidazole-4-carboxamide
Step 1 of 1: IMP cyclohydrolase (EC 3.5.4.10); phosphoribosylaminoimidazolecarboxamide formyltransferase (EC 2.1.2.3). Genes: purH (SAMN05661030_1150, A0A1I1JPX3)
  IMP + H2O = 5-formamido-1-(5-phospho-D-ribosyl)imidazole-4-carboxamide [RHEA:18445]
  (6R)-10-formyltetrahydrofolate + 5-amino-1-(5-phospho-beta-D-ribosyl)imidazole-4-carboxamide = 5-formamido-1-(5-phospho-D-ribosyl)imidazole-4-carboxamide + (6S)-5,6,7,8-tetrahydrofolate [RHEA:22192]

Sub-pathway: N(1)-(5-phospho-D-ribosyl)glycinamide from 5-phospho-alpha-D-ribose 1-diphosphate
Step 1 of 2: amidophosphoribosyltransferase (EC 2.4.2.14). Genes: purF (SAMN05661030_0787, A0A1I1IJL5)
  5-phospho-beta-D-ribosylamine + L-glutamate + diphosphate = 5-phospho-alpha-D-ribose 1-diphosphate + L-glutamine + H2O [RHEA:14905]
Step 2 of 2: phosphoribosylamine--glycine ligase (EC 6.3.4.13). Genes: purD (SAMN05661030_0771, A0A1I1IJF6)
  5-phospho-beta-D-ribosylamine + glycine + ATP = N(1)-(5-phospho-beta-D-ribosyl)glycinamide + ADP + phosphate + H(+) [RHEA:17453]

Sub-pathway: N(2)-formyl-N(1)-(5-phospho-D-ribosyl)glycinamide from N(1)-(5-phospho-D-ribosyl)glycinamide (10-formyl THF route)
Step 1 of 1: phosphoribosylglycinamide formyltransferase 1 (EC 2.1.2.2). Genes: purN (SAMN05661030_1149, A0A1I1JY17)
  N(1)-(5-phospho-beta-D-ribosyl)glycinamide + (6R)-10-formyltetrahydrofolate = N(2)-formyl-N(1)-(5-phospho-beta-D-ribosyl)glycinamide + (6S)-5,6,7,8-tetrahydrofolate + H(+) [RHEA:15053]

Sub-pathway: N(2)-formyl-N(1)-(5-phospho-D-ribosyl)glycinamide from N(1)-(5-phospho-D-ribosyl)glycinamide (formate route)
Step 1 of 1: phosphoribosylglycinamide formyltransferase 2 (EC 6.3.1.21). Genes: purT (SAMN05661030_4107, A0A1I1UQZ9)
  N(1)-(5-phospho-beta-D-ribosyl)glycinamide + formate + ATP = N(2)-formyl-N(1)-(5-phospho-beta-D-ribosyl)glycinamide + ADP + phosphate + H(+) [RHEA:24829]

Sub-pathway: 5-amino-1-(5-phospho-D-ribosyl)imidazole from N(2)-formyl-N(1)-(5-phospho-D-ribosyl)glycinamide
Step 1 of 2: phosphoribosylformylglycinamidine synthase (EC 6.3.5.3). Genes: purL (SAMN05661030_0780, A0A1I1IIR5), purS (SAMN05661030_0778, A0A1I1IQT4)
  N(2)-formyl-N(1)-(5-phospho-beta-D-ribosyl)glycinamide + L-glutamine + ATP + H2O = 2-formamido-N(1)-(5-O-phospho-beta-D-ribosyl)acetamidine + L-glutamate + ADP + phosphate + H(+) [RHEA:17129]
Step 1 of 2: phosphoribosylformylglycinamidine synthase (EC 6.3.5.3); glutaminase (EC 3.5.1.2). Genes: purQ (SAMN05661030_0779, A0A1I1IIR0)
  N(2)-formyl-N(1)-(5-phospho-beta-D-ribosyl)glycinamide + L-glutamine + ATP + H2O = 2-formamido-N(1)-(5-O-phospho-beta-D-ribosyl)acetamidine + L-glutamate + ADP + phosphate + H(+) [RHEA:17129]
  L-glutamine + H2O = L-glutamate + NH4(+) [RHEA:15889]
Step 2 of 2: phosphoribosylformylglycinamidine cyclo-ligase (EC 6.3.3.1). Genes: purM (SAMN05661030_0788, A0A1I1IRZ5)
  2-formamido-N(1)-(5-O-phospho-beta-D-ribosyl)acetamidine + ATP = 5-amino-1-(5-phospho-beta-D-ribosyl)imidazole + ADP + phosphate + H(+) [RHEA:23032]

Sub-pathway: 5-amino-1-(5-phospho-D-ribosyl)imidazole-4-carboxylate from 5-amino-1-(5-phospho-D-ribosyl)imidazole (N5-CAIR route)
Step 1 of 2: 5-(carboxyamino)imidazole ribonucleotide synthase (EC 6.3.4.18). Genes: purK (SAMN05661030_1209, A0A1I1K5F0)
  5-amino-1-(5-phospho-beta-D-ribosyl)imidazole + hydrogencarbonate + ATP = 5-carboxyamino-1-(5-phospho-D-ribosyl)imidazole + ADP + phosphate + 2 H(+) [RHEA:19317]
Step 2 of 2: 5-(carboxyamino)imidazole ribonucleotide mutase (EC 5.4.99.18). Genes: purE (SAMN05661030_1210, A0A1I1JW69)
  5-carboxyamino-1-(5-phospho-D-ribosyl)imidazole + H(+) = 5-amino-1-(5-phospho-D-ribosyl)imidazole-4-carboxylate [RHEA:13193]

Sub-pathway: 5-amino-1-(5-phospho-D-ribosyl)imidazole-4-carboxamide from 5-amino-1-(5-phospho-D-ribosyl)imidazole-4-carboxylate
Step 1 of 2: phosphoribosylaminoimidazolesuccinocarboxamide synthase (EC 6.3.2.6). Genes: purC (SAMN05661030_0775, A0A1I1II75)
  5-amino-1-(5-phospho-D-ribosyl)imidazole-4-carboxylate + L-aspartate + ATP = (2S)-2-[5-amino-1-(5-phospho-beta-D-ribosyl)imidazole-4-carboxamido]succinate + ADP + phosphate + 2 H(+) [RHEA:22628]
Step 2 of 2: adenylosuccinate lyase (EC 4.3.2.2). Genes: SAMN05661030_0774 (A0A1I1IJS7)
  (2S)-2-[5-amino-1-(5-phospho-beta-D-ribosyl)imidazole-4-carboxamido]succinate = 5-amino-1-(5-phospho-beta-D-ribosyl)imidazole-4-carboxamide + fumarate [RHEA:23920]
  N(6)-(1,2-dicarboxyethyl)-AMP = fumarate + AMP [RHEA:16853]

Sub-pathway: formate from 10-formyl-5,6,7,8-tetrahydrofolate
Step 1 of 1: formyltetrahydrofolate deformylase (EC 3.5.1.10). Genes: purU (SAMN05661030_2817, A0A1I1QJR4), purU (SAMN05661030_2996, A0A1I1R443)
  (6R)-10-formyltetrahydrofolate + H2O = (6S)-5,6,7,8-tetrahydrofolate + formate + H(+) [RHEA:19833]

Pathway: IMP biosynthesis via de novo pathway (purine metabolism) in Klenkia taihuensis.
